CTP biosynthesis via salvage pathway in Shewanella psychrophila

Class: Pyrimidine metabolism. Proteins placed by automatic annotation (unreviewed entries).

Sub-pathway: CTP from cytidine
Step 1 of 3: uridine/cytidine kinase (EC 2.7.1.48). Genes: udk (Sps_01391, A0A1S6HM08)
  cytidine + ATP = CMP + ADP + H(+) [RHEA:24674]
  uridine + ATP = UMP + ADP + H(+) [RHEA:16825]
